A KEGG organism pathway
Organism: Thiomicrorhabdus lithotrophica (Prokaryotes > Bacteria > other Gammaproteobacteria > Thiomicrorhabdus)
Projected from a reference pathway through KEGG orthologs, so not all of it need apply to this organism.

Reaction sequence 1
Step 1: L-Glutamate => L-Glutamyl-tRNA(Glu). tRNA(Glu) + L-Glutamate + ATP <=> L-Glutamyl-tRNA(Glu) + Diphosphate + AMP (R05578, EC 6.1.1.17). Catalysed by glutamyl-tRNA synthetase: gltX (NR989_05730).
Step 2: L-Glutamyl-tRNA(Glu) => (S)-4-Amino-5-oxopentanoate. L-Glutamyl-tRNA(Glu) + NADPH + H+ <=> (S)-4-Amino-5-oxopentanoate + tRNA(Glu) + NADP+ (R04109, EC 1.2.1.70). Catalysed by glutamyl-tRNA reductase: hemA (NR989_02265).
Step 3: (S)-4-Amino-5-oxopentanoate => 5-Aminolevulinate. 5-Aminolevulinate <=> (S)-4-Amino-5-oxopentanoate (R02272, EC 5.4.3.8). Catalysed by glutamate-1-semialdehyde 2,1-aminomutase: hemL (NR989_07310).
Step 4: 5-Aminolevulinate => Porphobilinogen. 2 5-Aminolevulinate <=> Porphobilinogen + 2 H2O (R00036, EC 4.2.1.24). Catalysed by porphobilinogen synthase: hemB (NR989_00810).
Step 5: Porphobilinogen => Hydroxymethylbilane. 4 Porphobilinogen + H2O <=> Hydroxymethylbilane + 4 Ammonia (R00084, EC 2.5.1.61). Catalysed by hydroxymethylbilane synthase: hemC (NR989_00690).
Step 6: Hydroxymethylbilane => Uroporphyrinogen III. Hydroxymethylbilane <=> Uroporphyrinogen III + H2O (R03165, EC 4.2.1.75). Catalysed by uroporphyrinogen-III synthase: NR989_00695.
Step 7: Uroporphyrinogen III => Coproporphyrinogen III. Uroporphyrinogen III <=> Coproporphyrinogen III + 4 CO2 (R03197, EC 4.1.1.37). Catalysed by uroporphyrinogen decarboxylase: hemE (NR989_10745).
Step 8: Coproporphyrinogen III => Protoporphyrinogen IX. Coproporphyrinogen III + Oxygen <=> Protoporphyrinogen IX + 2 CO2 + 2 H2O (R03220, EC 1.3.3.3). Catalysed by coproporphyrinogen III oxidase: hemF (NR989_00060). Alternatively: Coproporphyrinogen III + 2 S-Adenosyl-L-methionine <=> Protoporphyrinogen IX + 2 CO2 + 2 L-Methionine + 2 5'-Deoxyadenosine (R06895, EC 1.3.98.3). Catalysed by oxygen-independent coproporphyrinogen III oxidase: hemN (NR989_09425).
Step 9: Protoporphyrinogen IX => Protoporphyrin. Protoporphyrinogen IX + 3 Acceptor <=> Protoporphyrin + 3 Reduced acceptor (R12605, EC 1.3.99.-). Catalysed by protoporphyrinogen IX oxidase: NR989_06225.
Step 10: Protoporphyrin => Heme. Protoporphyrin + Fe2+ <=> Heme + 2 H+ (R00310, EC 4.98.1.1). Catalysed by protoporphyrin/coproporphyrin ferrochelatase: hemH (NR989_07485), hemH (NR989_10090).

Reaction sequence 2
Step 1: L-Glutamyl-tRNA(Glu) => (S)-4-Amino-5-oxopentanoate. Reaction R04109 (hemA), as in step 2 of reaction sequence 1.
Step 2: (S)-4-Amino-5-oxopentanoate => 5-Aminolevulinate. Reaction R02272 (hemL), as in step 3 of reaction sequence 1.
Step 3: 5-Aminolevulinate => Porphobilinogen. Reaction R00036 (hemB), as in step 4 of reaction sequence 1.
Step 4: Porphobilinogen => Hydroxymethylbilane. Reaction R00084 (hemC), as in step 5 of reaction sequence 1.
Step 5: Hydroxymethylbilane => Uroporphyrinogen III. Reaction R03165 (NR989_00695), as in step 6 of reaction sequence 1.
Step 6: Uroporphyrinogen III => Precorrin 2. 2 S-Adenosyl-L-methionine + Uroporphyrinogen III <=> 2 S-Adenosyl-L-homocysteine + Precorrin 2 (R03194, EC 2.1.1.107). Catalysed by uroporphyrin-III C-methyltransferase / precorrin-2 dehydrogenase / sirohydrochlorin ferrochelatase: cysG (NR989_05335).
Step 7: Precorrin 2 => Sirohydrochlorin. Precorrin 2 + NAD+ <=> Sirohydrochlorin + NADH + H+ (R03947, EC 1.3.1.76). Catalysed by uroporphyrin-III C-methyltransferase / precorrin-2 dehydrogenase / sirohydrochlorin ferrochelatase: cysG.
Step 8: Sirohydrochlorin => Siroheme. Siroheme + 2 H+ <=> Fe2+ + Sirohydrochlorin (R02864, EC 4.99.1.4). Catalysed by uroporphyrin-III C-methyltransferase / precorrin-2 dehydrogenase / sirohydrochlorin ferrochelatase: cysG.

Further reactions
  Cob(II)yrinate a,c diamide => Adenosyl cobyrinate a,c diamide. 2 ATP + 2 Cob(II)yrinate a,c diamide + [Reduced NADPH---hemoprotein reductase] <=> 2 Triphosphate + 2 Adenosyl cobyrinate a,c diamide + [Oxidized NADPH---hemoprotein reductase] (R12184, EC 2.5.1.17). Catalysed by cob(I)alamin adenosyltransferase: cobO (NR989_04710).
  Adenosyl cobyrinate a,c diamide => Adenosyl cobyrinate hexaamide. Adenosyl cobyrinate a,c diamide + 4 L-Glutamine + 4 ATP + 4 H2O <=> Adenosyl cobyrinate hexaamide + 4 L-Glutamate + 4 Orthophosphate + 4 ADP (R05225, EC 6.3.5.10). Catalysed by adenosylcobyric acid synthase: NR989_04715.
  Dimethylbenzimidazole => N1-(5-Phospho-alpha-D-ribosyl)-5,6-dimethylbenzimidazole. Nicotinate D-ribonucleotide + Dimethylbenzimidazole <=> Nicotinate + N1-(5-Phospho-alpha-D-ribosyl)-5,6-dimethylbenzimidazole + H+ (R04148, EC 2.4.2.21). Catalysed by nicotinate-nucleotide--dimethylbenzimidazole phosphoribosyltransferase: NR989_07000.
  Coproporphyrin III => Fe-coproporphyrin III. Fe-coproporphyrin III + 2 H+ <=> Coproporphyrin III + Fe2+ (R11329, EC 4.99.1.9). Catalysed by protoporphyrin/coproporphyrin ferrochelatase: hemH.
  Cob(I)yrinate a,c diamide => Adenosyl cobyrinate a,c diamide. Cob(I)yrinate a,c diamide + ATP <=> Adenosyl cobyrinate a,c diamide + Triphosphate (R05220, EC 2.5.1.17). Catalysed by cob(I)alamin adenosyltransferase: cobO.
  Uroporphyrinogen I => Coproporphyrinogen I. Uroporphyrinogen I <=> Coproporphyrinogen I + 4 CO2 (R04972, EC 4.1.1.37). Catalysed by uroporphyrinogen decarboxylase: hemE.
  Fe2+ => Fe3+. Oxygen + 4 Fe2+ + 4 H+ <=> 4 Fe3+ + 2 H2O (R00078, EC 1.16.3.1). Catalysed by bacterioferritin: NR989_01540.
  Heme => Biliverdin-IX-delta + Fe2+. Heme + 3 Reduced acceptor + 3 Oxygen <=> Biliverdin-IX-delta + CO + Fe2+ + 3 Acceptor + 3 H2O (R11816, EC 1.14.99.58). Catalysed by heme oxygenase (biliverdin-IX-beta and delta-forming): NR989_10020.
  Heme => Biliverdin-IX-beta + Fe2+. Heme + 3 Reduced acceptor + 3 Oxygen <=> Biliverdin-IX-beta + CO + Fe2+ + 3 Acceptor + 3 H2O (R11817, EC 1.14.99.58). Catalysed by heme oxygenase (biliverdin-IX-beta and delta-forming): NR989_10020.
  Cob(I)alamin => Cobamide coenzyme. ATP + Cob(I)alamin <=> Triphosphate + Cobamide coenzyme (R01492, EC 2.5.1.17). Catalysed by cob(I)alamin adenosyltransferase: cobO.
  Cobinamide => Adenosyl cobinamide. ATP + Cobinamide <=> Triphosphate + Adenosyl cobinamide (R07268, EC 2.5.1.17). Catalysed by cob(I)alamin adenosyltransferase: cobO.

This pathway is Porphyrin metabolism - Thiomicrorhabdus lithotrophica.
KEGG pathway tlh00860
Class: Metabolism > Metabolism of cofactors and vitamins

Porphyrins are a group of chemical compounds with the backbone ring structure consisting of four linked pyrrole units. Metal complexes of porphyrins, as well as those of corrinoids with the one-carbon shorter ring structure, play important biological roles. They include iron-containing heme, magnesium-containing chlorophyll, nickel-containing coenzyme F430 and cobalt-containing cobamide (such as vitamin B12 coenzyme) as shown in this map.

Modules complete in this genome
  Heme biosynthesis, plants and bacteria, glutamate => heme (M00121)
  Siroheme biosynthesis, glutamyl-tRNA => siroheme (M00846)
